Autophagy - other - Mycosarcoma maydis
KEGG pathway uma04136
Organism: Mycosarcoma maydis (Eukaryotes > Fungi > Basidiomycetes > Ustilaginomycetes)
Derived from the reference map by orthology, which does not show that the pathway is active here.
Only part of this genome's gene assignments is listed here.
Class: Cellular Processes > Transport and catabolism

Autophagy is a degradative pathway for the removal of cytoplasmic materials in eukaryotic cells, and is characterized by the formation of a double-membrane structure called the autophagosome, either in a housekeeping capacity or during stress and senescence. The process of autophagy could be divided into several stages: induction, vesicle nucleation, elongation and closure, and fusion and digestion. Most essential autophagic machineries are conserved throughout eukaryotes (see map04140 for animals and map04138 for fungi). This map is for other eukaryotes including plants and protists, where autophagy related genes (ATGs) play similar roles in the life cycle. However, autophagy has been relatively less studied in lower eukaryotes.

## Interactions and regulation (reference wiring, genes placed by orthology)
Key: -> activation, -| inhibition, => induced expression, =| repressed expression, --- binding, -+- dissociation, ..> indirect effect, -/- lost interaction, ... state change.
UMAG_03216 [MTOR] -| the complex of UMAG_06363 [ULK2] + UMAG_06304 [ATG13] + UMAG_03341 [ATG11] + UMAG_10838 [ATG101] (phosphorylation)
UMAG_06363 [ULK2] -> UMAG_06304 [ATG13]
UMAG_06304 [ATG13] --- UMAG_10838 [ATG101]; UMAG_03341 [ATG11]
UMAG_03341 [ATG11] --- UMAG_10838 [ATG101]
UMAG_11525 [PPP2C] -| the complex of UMAG_06363 [ULK2] + UMAG_06304 [ATG13] + UMAG_03341 [ATG11] + UMAG_10838 [ATG101] (dephosphorylation)
UMAG_00453 [PIK3C3] -> 1-Phosphatidyl-D-myo-inositol (phosphorylation)

## Genes
UMAG_00453: hypothetical protein [K00914; EC 2.7.1.137]
UMAG_11525: phosphoprotein phosphatase 2A catalytic subunit PPH22 [K04382; EC 3.1.3.16]
UMAG_03216: putative 1-phosphatidylinositol 3-kinase [K07203; EC 2.7.11.1]
UMAG_06363: hypothetical protein [K08269; EC 2.7.11.1]
UMAG_03341: hypothetical protein [K08330]
UMAG_06304: hypothetical protein [K08331]
UMAG_01033: hypothetical protein [K08333; EC 2.7.11.1]
UMAG_11704: hypothetical protein [K08339]
UMAG_10838: hypothetical protein [K19730]
